Carbohydrate-active enzymes of one genome, by CAZy family (locus or protein name [GenBank protein]).
Glycoside Hydrolases (GH) in 19 proteins; GlycosylTransferases (GT) in 35 proteins; Carbohydrate-Binding Modules (CBM) in 8 proteins

GH2
  ADV92_04470 [AMY13834.1]
GH8
  ADV92_07960 [AMY14459.1]
GH13
  ADV92_08050 [AMY14476.1]
  ADV92_06170 [AMY14134.1]
GH25+CBM50+CBM50+CBM50
  ADV92_01755 [AMY13346.1]
GH31
  ADV92_00370 [AMY13100.1]
GH36
  ADV92_01040 [AMY13213.1]
GH53
  ADV92_09035 [AMY14657.1]
GH65
  ADV92_06040 [AMY14110.1]
GH68
  ADV92_00560 [AMY15010.1]
GH70
  ADV92_00025 [AMY13042.1]
  ADV92_00265 [AMY13083.1]
GH73
  ADV92_06810 [AMY14243.1]
  ADV92_09090 [AMY14668.1]
  ADV92_09445 [AMY14723.1]
  ADV92_08675 [AMY14592.1]
GH73+CBM50+CBM50+CBM50+CBM50
  ADV92_06575 [AMY15038.1]
GH120
  ADV92_03730 [AMY13693.1]
GHnc
  ADV92_09165 [AMY14682.1]
GT2
  ADV92_09010 [AMY14652.1]
  ADV92_00035 (fragment) [AMY13044.1]
  ADV92_09055 [AMY14661.1]
  ADV92_10900 [AMY14998.1]
  ADV92_00195 [AMY13071.1]
  ADV92_00060 [AMY13048.1]
  ADV92_00200 [AMY13072.1]
  ADV92_04350 [AMY13810.1]
  ADV92_10930 [AMY15003.1]
  ADV92_00040 [AMY13045.1]
  ADV92_10895 [AMY14997.1]
  ADV92_00205 [AMY13073.1]
  ADV92_09060 [AMY14662.1]
  ADV92_00065 [AMY13049.1]
  ADV92_09050 [AMY14660.1]
GT4
  ADV92_06155 [AMY14131.1]
  ADV92_10790 [AMY14979.1]
  ADV92_00050 (fragment) [AMY15004.1]
  ADV92_00070 [AMY13050.1]
  ADV92_09235 [AMY14695.1]
  ADV92_00165 [AMY13065.1]
  ADV92_06160 [AMY14132.1]
  ADV92_09230 [AMY14694.1]
GT8
  ADV92_10795 [AMY14980.1]
  ADV92_00900 [AMY13186.1]
GT28
  ADV92_02600 [AMY13505.1]
GT32
  ADV92_00190 [AMY13070.1]
GT51
  ADV92_09555 [AMY14743.1]
  ADV92_00985 [AMY13202.1]
GT111
  ADV92_09005 [AMY14651.1]
  ADV92_09075 [AMY14665.1]
GT113
  ADV92_10760 [AMY14973.1]
GT119
  ADV92_02350 [AMY13457.1]
  ADV92_03375 [AMY13628.1]
GT125
  ADV92_09065 [AMY14663.1]
CBM50
  ADV92_09825 [AMY14794.1]
  ADV92_06780 [AMY14237.1]
  ADV92_03800 [AMY13705.1]
  ADV92_09345 [AMY14703.1]
  ADV92_09355 [AMY14705.1]
CBM50+CBM50
  ADV92_02415 [AMY13470.1]

Name of this entry: Limosilactobacillus reuteri ZLR003.